Regulon: NAP targets
Species: Arabidopsis thaliana
Database: PlantRegMap
Transcription factor gene: AT1G69490
Family: NAC
Product: NAC-like, activated by AP3/PI
Method: promoter motif matches that lie in conserved elements or pass the FunTFBS conservation filter

Targets with a functional binding site (FunTFBS) (16):
AT3G06780, APG8A, AT5G49015, GRP14, SUS3, ATERDJ3B, ICK1, OZF1, AT4G36648, AT1G16770, AT5G03220, AT2G18370, AT1G30640, AT1G30630, ORP1C, DREB2A

Targets with a motif in a conserved element (155):
AT1G09575, scpl29, POP2, AT3G03852, PYL7, AT3G26140, AT1G11630, AT4G18920, AT3G54680, AT1G15450, AT1G24881, AT4G37810, GBF2, AT2G38410, CIPK17, AT1G28040, PFK2, AT4G39615, ATMG00060, UBQ14, NEF1, AT5G35970, AT5G42050, AT1G63720, AT2G18090,
RNS1, AT1G20820, PSAF, ZAT6, AT1G80245, PUB18, PWP2, SPPA, AT5G54860, AT5G51260, AT1G30320, CRY2, MYC3, AT4G17765, AT5G40960, FKF1, AT1G27300, AT5G45360, FIP2, AT2G37870, SGR2, SCO1, AT3G02910, STZ, AT1G61880,
AGD11, MP, EMB3144, MYB114, SPS1F, PP2-A15, EMB2453, AT4G35500, AT1G24600, STO, NAC046, RTFL13, ASP3, AT5G11840, AT3G58450, CRU3, ARF18, AT4G13180, AT4G29960, COR413-PM2, AT5G49110, CIPK8, AT2G41990, NF-YB5, AT2G14510,
PWD, AT5G19890, AT2G23790, ZF3, AT5G58100, AT5G14890, NAC015, AGP15, BIP3, AT4G01985, RD2, AT3G58140, AT5G47229, RALFL32, AT1G80250, AT4G17245, PPR336, PTR1, AT5G52580, AT5G18015, GSR2, AT3G46260, AT5G02025, AT4G39610, ATMG00516,
AT4G32480, PSY1, AT3G21320, AT5G64160, PRS2, AT2G34610, PGM, chr31, NUDT10, SCP2, HIS1-3, AFP1, AT5G18005, AT3G51980, AT5G42570, MCD1, RAP2.7, AT4G17612, AT5G40970, AT1G28281, NAC052, HSFB2A, GC2, AT3G10320, AT1G67920,
AT2G43540, AT3G05260, AT2G34186, COR15B, AT5G24650, AT2G45590, AT1G24800, AT5G58090, AT1G14730, AT1G50450, AT4G13500, YCF37, PAP1, AT4G17610, GRP20, AT1G35490, RBP45B, PLA-I{beta]2, ERF5, AT3G51990, AT1G11640, AT4G07524, PRT6, AT2G46250, AT1G16670,
AT3G03845, AT4G22820, DCL2, MIR390a, AT1G73980
